7-cyano-7-deazaguanine biosynthesis in Psychromonas ingrahamii 37

Class: Purine metabolism. Proteins placed by automatic annotation (unreviewed entries).

Member: 6-carboxytetrahydropterin synthase (EC 4.1.2.50). Genes: Ping_2266 (A1SWZ2)
  7,8-dihydroneopterin 3'-triphosphate + H2O = 6-carboxy-5,6,7,8-tetrahydropterin + triphosphate + acetaldehyde + 2 H(+) [RHEA:27966]
Member: 7-carboxy-7-deazaguanine synthase (EC 4.3.99.3). Genes: queE (Ping_1100, A1STX4)
  6-carboxy-5,6,7,8-tetrahydropterin + H(+) = 7-carboxy-7-carbaguanine + NH4(+) [RHEA:27974]
